Organism: Aliidiomarina halalkaliphila. Proteins placed by automatic annotation (unreviewed entries).

Sub-pathway: 2-hydroxy-3-oxobutyl phosphate from D-ribulose 5-phosphate
Step 1 of 1: 3,4-dihydroxy-2-butanone-4-phosphate synthase (EC 4.1.99.12). Genes: ribB (FM042_04690, A0A552X592)
  D-ribulose 5-phosphate = (2S)-2-hydroxy-3-oxobutyl phosphate + formate + H(+) [RHEA:18457]

Sub-pathway: 5-amino-6-(D-ribitylamino)uracil from GTP
Step 1 of 4: GTP cyclohydrolase II (EC 3.5.4.25). Genes: ribA (FM042_06020, A0A552X5T9)
  GTP + 4 H2O = 2,5-diamino-6-hydroxy-4-(5-phosphoribosylamino)-pyrimidine + formate + 2 phosphate + 3 H(+) [RHEA:23704]
Step 2 of 4: diaminohydroxyphosphoribosylaminopyrimidine deaminase (EC 3.5.4.26); 5-amino-6-(5-phosphoribosylamino)uracil reductase (EC 1.1.1.193). Genes: ribD (FM042_04695, A0A552X6F5)
  2,5-diamino-6-hydroxy-4-(5-phosphoribosylamino)-pyrimidine + H2O + H(+) = 5-amino-6-(5-phospho-D-ribosylamino)uracil + NH4(+) [RHEA:21868]
  5-amino-6-(5-phospho-D-ribitylamino)uracil + NADP(+) = 5-amino-6-(5-phospho-D-ribosylamino)uracil + NADPH + H(+) [RHEA:17845]

Sub-pathway: riboflavin from 2-hydroxy-3-oxobutyl phosphate and 5-amino-6-(D-ribitylamino)uracil
Step 1 of 2: 6,7-dimethyl-8-ribityllumazine synthase (EC 2.5.1.78). Genes: ribE (FM042_10635, A0A552WZJ1)
  (2S)-2-hydroxy-3-oxobutyl phosphate + 5-amino-6-(D-ribitylamino)uracil = 6,7-dimethyl-8-(1-D-ribityl)lumazine + phosphate + 2 H2O + H(+) [RHEA:26152]

Pathway: riboflavin biosynthesis (cofactor biosynthesis) in Aliidiomarina halalkaliphila.
